Dimethylallyl diphosphate biosynthesis in Microterricola gilva

Class: Isoprenoid biosynthesis. Proteins placed by automatic annotation (unreviewed entries).

Sub-pathway: dimethylallyl diphosphate from (2E)-4-hydroxy-3-methylbutenyl diphosphate
Step 1 of 1: 4-hydroxy-3-methylbut-2-enyl diphosphate reductase (EC 1.17.7.4). Genes: ispH (EV379_2219, A0A4Q8AMP9)
  isopentenyl diphosphate + 2 oxidized [2Fe-2S]-[ferredoxin] + H2O = (2E)-4-hydroxy-3-methylbut-2-enyl diphosphate + 2 reduced [2Fe-2S]-[ferredoxin] + 2 H(+) [RHEA:24488]
  dimethylallyl diphosphate + 2 oxidized [2Fe-2S]-[ferredoxin] + H2O = (2E)-4-hydroxy-3-methylbut-2-enyl diphosphate + 2 reduced [2Fe-2S]-[ferredoxin] + 2 H(+) [RHEA:24825]

Sub-pathway: dimethylallyl diphosphate from isopentenyl diphosphate
Step 1 of 1: isopentenyl-diphosphate Delta-isomerase (EC 5.3.3.2). Genes: idi (EV379_3270, A0A4Q8AQB1)
  isopentenyl diphosphate = dimethylallyl diphosphate [RHEA:23284]
